MapMan bin: Lipid metabolism > glycerolipid metabolism > glycerolipid degradation > triacylglycerol lipase activities > diacyl-/triacylglycerol lipase activities
Species: Beta vulgaris subsp. vulgaris
Database: MapMan bin assignment (MapMan store resource 534)
Identifier: 5.2.10.1.2
Parent bin: Lipid metabolism > glycerolipid metabolism > glycerolipid degradation > triacylglycerol lipase activities
Child terms with annotated genes: Lipid metabolism > glycerolipid metabolism > glycerolipid degradation > triacylglycerol lipase activities > diacyl-/triacylglycerol lipase activities > lipase (Patatin/SDP) (1); Lipid metabolism > glycerolipid metabolism > glycerolipid degradation > triacylglycerol lipase activities > diacyl-/triacylglycerol lipase activities > lipase (LIP) (2); Lipid metabolism > glycerolipid metabolism > glycerolipid degradation > triacylglycerol lipase activities > diacyl-/triacylglycerol lipase activities > lipase (OBL) (3); Lipid metabolism > glycerolipid metabolism > glycerolipid degradation > triacylglycerol lipase activities > diacyl-/triacylglycerol lipase activities > lipase (ATGL) (1)

Lipid metabolism > glycerolipid metabolism > glycerolipid degradation > triacylglycerol lipase activities > diacyl-/triacylglycerol lipase activities > lipase (Patatin/SDP) (1):
- bv3_062380_kzhj

Lipid metabolism > glycerolipid metabolism > glycerolipid degradation > triacylglycerol lipase activities > diacyl-/triacylglycerol lipase activities > lipase (LIP) (2):
bv9_204320_ynde, bv9_223740_okne

Lipid metabolism > glycerolipid metabolism > glycerolipid degradation > triacylglycerol lipase activities > diacyl-/triacylglycerol lipase activities > lipase (OBL) (3):
bv_003170_ugrw, bv8_182250_amkx, bv7_168920_tdft

Lipid metabolism > glycerolipid metabolism > glycerolipid degradation > triacylglycerol lipase activities > diacyl-/triacylglycerol lipase activities > lipase (ATGL) (1):
bv6_131910_mnmp
